MapMan bin: Cell cycle organisation > mitosis and meiosis > meiotic recombination > DNA strand exchange > HOP2-MND1 presynaptic filament stabilization complex > component MND1
Species: Utricularia gibba
Database: MapMan bin assignment (PLAZA 5.0)
Identifier: 13.3.5.4.5.1
Parent bin: Cell cycle organisation > mitosis and meiosis > meiotic recombination > DNA strand exchange > HOP2-MND1 presynaptic filament stabilization complex

Genes assigned to this bin (1):
- unitig_749.g13512
